D-alanine biosynthesis in Actinophytocola algeriensis

Class: Amino-acid biosynthesis. Proteins placed by automatic annotation (unreviewed entries).

Sub-pathway: D-alanine from L-alanine
Step 1 of 1: alanine racemase (EC 5.1.1.1). Genes: FHR82_008321 (A0A7W7QEB2), FHR82_002037 (A0A7W7VDB9)
  L-alanine = D-alanine [RHEA:20249]
